# Tyrosine metabolism - Geobacter sulfurreducens PCA
KEGG pathway gsu00350
Organism: Geobacter sulfurreducens PCA (Prokaryotes > Bacteria > Thermodesulfobacteriota > Geobacter)
Projected from a reference pathway through KEGG orthologs, so not all of it need apply to this organism.
Class: Metabolism > Amino acid metabolism

Reactions:
- L-Tyrosine <=> 3-(4-Hydroxyphenyl)pyruvate. L-Tyrosine + 2-Oxoglutarate <=> 3-(4-Hydroxyphenyl)pyruvate + L-Glutamate (R00734, EC 2.6.1.1, 2.6.1.9). Catalysed by aspartate aminotransferase: GSU1242; histidinol-phosphate aminotransferase: hisC (GSU3099); aspartate aminotransferase: GSU1061.
- 3,4-Dihydroxyphenylethyleneglycol <=> 3,4-Dihydroxymandelaldehyde. 3,4-Dihydroxyphenylethyleneglycol + NAD+ <=> 3,4-Dihydroxymandelaldehyde + NADH + H+ (R04880, EC 1.1.1.1). Catalysed by alcohol dehydrogenase, propanol-preferring: GSU0573.

Compounds on the reference map, across all species:
Pyruvate; Succinate; L-Tyrosine; Fumarate; Phenol; Acetoacetate; Succinate semialdehyde; 3,4-Dihydroxy-L-phenylalanine; Tyramine; Hydroquinone; Homogentisate; L-Noradrenaline; 2,5-Dihydroxybenzoate; 4-Hydroxyphenylacetate; L-Adrenaline; 4-Coumarate; Dopaquinone; 4-Maleylacetoacetate; 3,5-Diiodo-L-tyrosine; 4-Fumarylacetoacetate; 3,4-Dihydroxyphenylacetate; 3-(4-Hydroxyphenyl)pyruvate; Maleic acid; L-Dopachrome; Thyroxine; Rosmarinate; Maleylpyruvate; N-Methyltyramine; Triiodothyronine; 3-Fumarylpyruvate; 3-Iodo-L-tyrosine; 2-Oxohept-3-enedioate; 4-Chlorophenylacetate; Dopamine; 4-Hydroxyphenylacetaldehyde; (R)-3-(4-Hydroxyphenyl)lactate; 3,4-Dihydroxyphenylacetaldehyde; 3-(3,4-Dihydroxyphenyl)pyruvate; 5-Carboxy-2-oxohept-3-enedioate; 5,6-Dihydroxyindole-2-carboxylate; 5-Carboxymethyl-2-hydroxymuconate; 3-Amino-3-(4-hydroxyphenyl)propanoate; 2-Hydroxy-5-carboxymethylmuconate semialdehyde; 4-(L-Alanin-3-yl)-2-hydroxy-cis,cis-muconate 6-semialdehyde; 5-(L-Alanin-3-yl)-2-hydroxy-cis,cis-muconate 6-semialdehyde; 4-Hydroxyphenylacetyl-CoA; 2-Hydroxy-3-(4-hydroxyphenyl)propenoate; 3,4-Dihydroxyphenylethyleneglycol; 3,4-Dihydroxymandelaldehyde; 5,6-Dihydroxyindole; Indole-5,6-quinone; 3,4-Dihydroxymandelate; 3-Methoxy-4-hydroxyphenylacetaldehyde; Homovanillate; 3-Methoxy-4-hydroxyphenylglycolaldehyde; 3-Methoxy-4-hydroxymandelate; Gentisate aldehyde; 3-Methoxytyramine; L-Metanephrine; L-Normetanephrine; 3-Hydroxyphenylacetate; 3-Methoxy-4-hydroxyphenylethyleneglycol; 4-Hydroxyphenylacetylglutamic acid; p-Hydroxyphenylacetylglycine; 2-Hydroxyhepta-2,4-dienedioate; 2-Carboxy-2,3-dihydro-5,6-dihydroxyindole; 4-Hydroxyphenylethanol; Salidroside; Stizolobate; Stizolobinate; Hordenine; 2,4-Dihydroxyhept-2-enedioate; 3,4-Dihydroxyphenylpropanoate; Cysteinyldopa; Phaeomelanin; Eumelanin; 5,6-Indolequinone-2-carboxylic acid; (R)-3-(3,4-Dihydroxyphenyl)lactate; Atromentin

Related pathways:
- Citrate cycle (TCA cycle); Phenylalanine metabolism; Phenylalanine, tyrosine and tryptophan biosynthesis; Pyruvate metabolism; Butanoate metabolism
